Gluconeogenesis in Rhodopseudomonas palustris HaA2

Class: Carbohydrate biosynthesis. Proteins placed by automatic annotation (unreviewed entries).

Member: triose-phosphate isomerase (EC 5.3.1.1). Genes: tpiA (RPB_2795, Q2IWB3)
  D-glyceraldehyde 3-phosphate = dihydroxyacetone phosphate [RHEA:18585]
